Enterobactin biosynthesis in Pseudoalteromonas byunsanensis

Class: Siderophore biosynthesis. Proteins placed by automatic annotation (unreviewed entries).

Member. Genes: BIW53_14315 (A0A1S1N5M0)
  apo-[aryl-carrier protein] + CoA = holo-[aryl-carrier protein] + adenosine 3',5'-bisphosphate + H(+) [RHEA:48404]
  apo-[peptidyl-carrier protein] + CoA = holo-[peptidyl-carrier protein] + adenosine 3',5'-bisphosphate + H(+) [RHEA:46228]
